Transport, Outer Membrane in Lactobacillus cacaonum DSM 21116
Subsystem of EMBL GEMs Lactobacillus cacaonum DSM 21116, a genome-scale metabolic model of Lactobacillus cacaonum DSM 21116. It holds 5 reactions and 2 genes.
The model file names no subsystems; reactions are grouped by the subsystem or pathway that their identifiers have in BiGG, VMH, KEGG or MetaCyc, so a group may be only a fragment of its pathway.

1. Butanol transport via diffusion (extracellular to periplasm)
   Butanol [extracellular space] ⇌ Butanol [periplasm]
   Genes: WP_057828675.1

2. Benzyl alcohol transport via diffusion (extraorganism to periplasm)
   Benzyl alcohol [periplasm] ⇌ Benzyl alcohol [extracellular space]
   Genes: WP_057828675.1

3. Guanine transport via diffusion (extracellular to periplasm)
   Guanine [extracellular space] ⇌ Guanine [periplasm]
   Genes: WP_057828675.1

4. 4-hydroxyphenylacetate transport via diffusion (extracellular to periplasm)
   4-Hydroxyphenylacetate [extracellular space] ⇌ 4-Hydroxyphenylacetate [periplasm]
   Genes: WP_057828469.1

5. Toluene  outer membrane porin transport
   Toluene [extracellular space] ⇌ Toluene [periplasm]
   Genes: WP_057828675.1